Organism: Schistosoma mansoni. Proteins placed by automatic annotation (unreviewed entries).

Other members. Genes: A0A3Q0KM90, A0A5K4ENF2

Pathway: heparin biosynthesis (glycan metabolism) in Schistosoma mansoni.
